Phosphatidylethanolamine biosynthesis in Fluviispira sanaruensis

Class: Phospholipid metabolism. Proteins placed by automatic annotation (unreviewed entries).

Other members. Genes: JCM31447_29460 (A0A4P2VXU8)
